Organism: Acinetobacter tjernbergiae DSM 14971 = CIP 107465. Proteins placed by automatic annotation (unreviewed entries).

Sub-pathway: phosphatidylglycerol from CDP-diacylglycerol
Step 2 of 2: phosphatidylglycerophosphatase (EC 3.1.3.27). Genes: F990_01660 (V2V4K5)
  a 1,2-diacyl-sn-glycero-3-phospho-(1'-sn-glycero-3'-phosphate) + H2O = a 1,2-diacyl-sn-glycero-3-phospho-(1'-sn-glycerol) + phosphate [RHEA:33751]

Pathway: phosphatidylglycerol biosynthesis (phospholipid metabolism) in Acinetobacter tjernbergiae DSM 14971 = CIP 107465.
